Organism: Brassica napus
Source: MapMan bin assignment (PLAZA 5.0)

Genes assigned to this bin (3):
- A07p08370
- C09p75660
- C07p13070

MapMan bin: Coenzyme metabolism > prenylquinone biosynthesis > ubiquinone biosynthesis > hydroxylase (COQ6)
Identifier: 7.8.3.4
Parent bin: Coenzyme metabolism > prenylquinone biosynthesis > ubiquinone biosynthesis
